# Virion - Hepatitis viruses - Alternaria dauci
KEGG pathway adac03272
Organism: Alternaria dauci (Eukaryotes > Fungi > Ascomycetes > Dothideomycetes)
Derived from the reference map by orthology, which does not show that the pathway is active here.
Class: Genetic Information Processing > Information processing in viruses

## Genes
ACET3X_003456 (96083778): ESCRT-I complex subunit TSG101 [K12183]
ACET3X_000699 (96081021): vacuolar protein-sorting-associated protein 4 [K12196]
ACET3X_001208 (96081530): charged multivesicular body protein 1 [K12197]
ACET3X_004091 (96084413): programmed cell death 6-interacting protein [K12200]
ACET3X_002626 (96082948): charged multivesicular body protein 7 [K15053]
ACET3X_003418 (96083740): vacuolar protein sorting-associated protein IST1 [K19476]
